# Cell cycle organisation > germline development > embryogenesis > regulatory factor (GCD1)

Organism: Triticum dicoccoides
Source: MapMan bin assignment (PLAZA 5.0)

Genes assigned to this bin (2):
- LOC119277294 (protein GAMETE CELL DEFECTIVE 1, mitochondrial)
- LOC119269295 (protein GAMETE CELL DEFECTIVE 1, mitochondrial-like)

Identifier: 13.7.4.3
Parent bin: Cell cycle organisation > germline development > embryogenesis
